Organism: Haloarcula japonica DSM 6131. Proteins placed by automatic annotation (unreviewed entries).

Sub-pathway: S-adenosyl-L-methionine from L-methionine
Step 1 of 1: methionine adenosyltransferase (EC 2.5.1.6). Genes: mat (C444_09060, M0LBW2)
  L-methionine + ATP + H2O = S-adenosyl-L-methionine + phosphate + diphosphate [RHEA:21080]

Pathway: S-adenosyl-L-methionine biosynthesis (amino-acid biosynthesis) in Haloarcula japonica DSM 6131.
